Organism: Triticum dicoccoides
Source: MapMan bin assignment (PLAZA 5.0)

Genes assigned to this bin (3):
- SRT1 (sirtuin 1)
- TRIDC2AG008630
- TRIDC5AG018730

MapMan bin: Chromatin organisation > post-translational histone modification > histone deacetylation > SIRTUIN histone deacetylase
Identifier: 12.3.2.3
Parent bin: Chromatin organisation > post-translational histone modification > histone deacetylation
